Gut microbiome atlas model msp_0704: Aminoacyl-tRNA biosynthesis
Organism: unclassified Clostridiales 5 (metagenomic species pangenome msp_0704)
17 reactions.
The model file names no subsystems; reactions are grouped by the subsystem or pathway that their identifiers have in BiGG, VMH, KEGG or MetaCyc, so a group may be only a fragment of its pathway.

1. L-Tyrosine:tRNA(Tyr) ligase (AMP-forming), EC 6.1.1.1
   ATP + H+ + L-Tyrosine + tRNA(Tyr) => PPi + AMP + L-Tyrosyl-tRNA(Tyr)  (cytosol)

2. L-Alanine:tRNA(Ala) ligase (AMP-forming), EC 6.1.1.7
   ATP + L-Alanine + H+ + tRNA(Ala) => PPi + AMP + L-Alanyl-tRNA  (cytosol)

3. L-Arginine:tRNA(Arg) ligase (AMP-forming), EC 6.1.1.19
   ATP + L-Arginine + H+ + tRNA(Arg) => PPi + AMP + L-Arginyl-tRNA  (cytosol)

4. L-Asparagine:tRNA(Asn) ligase (AMP-forming), EC 6.1.1.22
   ATP + H+ + L-Asparagine + tRNA(Asn) => PPi + AMP + Asn-tRNA(Asn)  (cytosol)

5. L-Cysteine:tRNA(Cys) ligase (AMP-forming), EC 6.1.1.16
   ATP + H+ + L-Cysteine + tRNA(Cys) => PPi + AMP + L-Cysteinyl-tRNA(Cys)  (cytosol)

6. Glycine:tRNA(Gly) ligase (AMP-forming), EC 6.1.1.14
   ATP + Glycine + H+ + tRNA(Gly) => PPi + AMP + Glycyl-tRNA(Gly)  (cytosol)

7. L-Histidine:tRNA(His) ligase (AMP-forming), EC 6.1.1.21
   ATP + H+ + L-Histidine + tRNA(His) => PPi + AMP + L-Histidyl-tRNA(His)  (cytosol)

8. L-Isoleucine:tRNA(Ile) ligase (AMP-forming), EC 6.1.1.5
   ATP + H+ + L-Isoleucine + tRNA(Ile) => PPi + AMP + L-Isoleucyl-tRNA(Ile)  (cytosol)

9. L-Leucine:tRNA(Leu) ligase (AMP-forming), EC 6.1.1.4
   ATP + H+ + L-Leucine + tRNA(Leu) => PPi + AMP + L-Leucyl-tRNA  (cytosol)

10. L-Methionine:tRNAMet ligase (AMP-forming), EC 6.1.1.10
   ATP + L-Methionine + H+ + tRNA(Met) => PPi + AMP + L-Methionyl-tRNA  (cytosol)

11. L-Phenylalanine:tRNA(Ala) ligase (AMP-forming), EC 6.1.1.20
   ATP + L-Phenylalanine + H+ + tRNA(Phe) => PPi + AMP + L-Phenylalanyl-tRNA(Phe)  (cytosol)

12. L-Proline:tRNA(Pro) ligase (AMP-forming), EC 6.1.1.15
   ATP + H+ + L-Proline + tRNA(Pro) => PPi + AMP + L-Prolyl-tRNA(Pro)  (cytosol)

13. L-Serine:tRNA(Ser) ligase (AMP-forming), EC 6.1.1.11
   ATP + L-Serine + tRNA(Ser) => PPi + AMP + L-Seryl-tRNA(Ser)  (cytosol)

14. L-Threonine:tRNA(Thr) ligase (AMP-forming), EC 6.1.1.3
   ATP + L-Threonine + tRNA(Thr) => PPi + AMP + L-Threonyl-tRNA(Thr)  (cytosol)

15. L-Tryptophan -tRNA(Trp) ligase (AMP-forming), EC 6.1.1.2
   ATP + L-Tryptophan + H+ + tRNA(Trp) => PPi + AMP + L-Tryptophanyl-tRNA(Trp)  (cytosol)

16. L-Valine:tRNAVal ligase (AMP-forming), EC 6.1.1.9
   ATP + H+ + L-Valine + tRNA(Val) => PPi + AMP + L-Valyl-tRNA(Val)  (cytosol)

17. L-Aspartate:tRNA(Asp) ligase (AMP-forming), EC 6.1.1.12, 6.1.1.23
   ATP + L-Aspartate + H+ + tRNA(Asp) => PPi + AMP + L-Aspartyl-tRNA(Asp)  (cytosol)